Organism: Hordeum vulgare
Source: MapMan bin assignment (PLAZA 5.0)

Genes assigned to this bin (1):
- Horvu_MOREX_3H01G288900

MapMan bin: Protein homeostasis > proteolysis > metallopeptidase activities > M16 families > peptidase (PQQL-like)
Identifier: 19.4.5.4.1
Parent bin: Protein homeostasis > proteolysis > metallopeptidase activities > M16 families
